Organism: Rattus norvegicus

Inferred computationally, by protein orthology, from the curated human pathway; names of forms and residue numbers follow that pathway's proteins.

Steps:

(1) pyrophosphate + H2O => 2 orthophosphate [mitochondrial]
Reaction: H2O + PPi -> 2 Pi
Takes place in: mitochondrial matrix
Catalyst: PPA2 dimer, inorganic diphosphate phosphatase activity (EC 3.6.1.1)
Positive regulators: Mg2+
Where:
  PPA2 dimer = complex of 2 PPA2
Evidence (PubMed): 16300924

Members (1): Ppa2

These steps make up the pathway: Mitochondrial tRNA aminoacylation
Reactome R-RNO-379726; GO: tRNA aminoacylation for protein translation (GO:0006418)

Parent pathway: tRNA Aminoacylation

Evidence (PubMed): 11121736